Tricarboxylic acid cycle in Aspergillus carbonarius ITEM 5010

Class: Carbohydrate metabolism. Proteins placed by automatic annotation (unreviewed entries).

Sub-pathway: succinate from succinyl-CoA (ligase route)
Step 1 of 1: succinate--CoA ligase (ADP-forming) (EC 6.2.1.5). Genes: ASPCADRAFT_211109 (A0A1R3R9X2), ASPCADRAFT_399577 (A0A1R3RCL3)
  succinate + ATP + CoA = succinyl-CoA + ADP + phosphate [RHEA:17661]

Sub-pathway: fumarate from succinate (eukaryal route)
Step 1 of 1: succinate dehydrogenase (EC 1.3.5.1). Genes: ASPCADRAFT_209682 (A0A1R3REZ2), ASPCADRAFT_204128 (A0A1R3S0H6)
  a quinone + succinate = fumarate + a quinol [RHEA:40523]
